A KEGG organism pathway
Organism: Sinorhizobium prairiense (Prokaryotes > Bacteria > Alphaproteobacteria > Sinorhizobium)
Genes are placed on KEGG's reference pathway by orthology. The organism may not use every step.
Only part of this genome's gene assignments is listed here.

Reaction sequence 1 (genes listed for only part of it):
Step 1: Glycine + Lipoylprotein => [Protein]-S8-aminomethyldihydrolipoyllysine + CO2. Reaction R03425.
Step 2: [Protein]-S8-aminomethyldihydrolipoyllysine + Tetrahydrofolate <=> Dihydrolipoylprotein + 5,10-Methylenetetrahydrofolate + Ammonia (R04125, EC 2.1.2.10). Catalysed by glycine cleavage system T protein (aminomethyltransferase): gcvT (N0Q91_09990).
Step 3: Dihydrolipoylprotein => Lipoylprotein. Dihydrolipoylprotein + NAD+ <=> Lipoylprotein + NADH + H+ (R03815, EC 1.8.1.4). Catalysed by dihydrolipoyl dehydrogenase: lpdA (N0Q91_02925), lpdA (N0Q91_10510), lpdA (N0Q91_19215).
Step 4: From the substrate of step 2: Glycine + Tetrahydrofolate => Ammonia + 5,10-Methylenetetrahydrofolate. Glycine + Tetrahydrofolate + NAD+ <=> 5,10-Methylenetetrahydrofolate + Ammonia + CO2 + NADH + H+ (R01221, EC 1.4.1.27). Catalysed by dihydrolipoyl dehydrogenase: lpdA; glycine cleavage system T protein (aminomethyltransferase): gcvT; glycine cleavage system H protein: gcvH (N0Q91_09995).

Reaction sequence 2 (genes listed for only part of it):
Step 1: Ectoine => N(alpha)-Acetyl-L-2,4-diaminobutyrate. Ectoine + H2O <=> N(alpha)-Acetyl-L-2,4-diaminobutyrate (R09800, EC 3.5.4.44). Catalysed by ectoine hydrolase: doeA (N0Q91_27935).
Step 2: N(alpha)-Acetyl-L-2,4-diaminobutyrate => L-2,4-Diaminobutanoate. N(alpha)-Acetyl-L-2,4-diaminobutyrate + H2O <=> L-2,4-Diaminobutanoate + Acetate (R09801, EC 3.5.1.125). Catalysed by N2-acetyl-L-2,4-diaminobutanoate deacetylase: doeB (N0Q91_27940).
Step 3: L-2,4-Diaminobutanoate => L-Aspartate 4-semialdehyde. Reaction R06977.
Step 4: L-Aspartate 4-semialdehyde => L-Aspartate. Reaction R09805.

Further reactions:
- L-Aspartate => 4-Phospho-L-aspartate. ATP + L-Aspartate <=> ADP + 4-Phospho-L-aspartate (R00480, EC 2.7.2.4). Catalysed by aspartate kinase: N0Q91_04595.
- O-Phospho-L-homoserine => L-Threonine. O-Phospho-L-homoserine + H2O <=> L-Threonine + Orthophosphate (R01466, EC 4.2.3.1). Catalysed by threonine synthase: thrC (N0Q91_13305).
- L-Serine => Pyruvate. L-Serine <=> Pyruvate + Ammonia (R00220, EC 4.3.1.19). Catalysed by threonine dehydratase: N0Q91_19660.
- O-Phospho-L-serine => L-Serine. O-Phospho-L-serine + H2O <=> L-Serine + Orthophosphate (R00582, EC 3.1.3.3). Catalysed by phosphoserine phosphatase: serB (N0Q91_06920).
- 5-Hydroxyectoine <=> (2S,3S)-2-Acetamido-3-hydroxy-4-aminobutyrate. 5-Hydroxyectoine + H2O <=> (2S,3S)-2-Acetamido-3-hydroxy-4-aminobutyrate (R13638, EC 3.5.4.44). Catalysed by ectoine hydrolase: doeA.
- (2S,3S)-2-Acetamido-3-hydroxy-4-aminobutyrate => 4-Amino-L-allothreonine. (2S,3S)-2-Acetamido-3-hydroxy-4-aminobutyrate + H2O <=> 4-Amino-L-allothreonine + Acetate (R13639, EC 3.5.1.125). Catalysed by N2-acetyl-L-2,4-diaminobutanoate deacetylase: doeB.
- Glycine <=> L-2-Amino-3-oxobutanoic acid. Acetyl-CoA + Glycine <=> CoA + L-2-Amino-3-oxobutanoic acid (R00371, EC 2.3.1.29). Catalysed by glycine C-acetyltransferase: N0Q91_05825.
- Glycine => 5-Aminolevulinate. Succinyl-CoA + Glycine <=> 5-Aminolevulinate + CoA + CO2 (R00830, EC 2.3.1.37). Catalysed by 5-aminolevulinate synthase: hemA (N0Q91_19480).
- L-Threonine => 2-Oxobutanoate. L-Threonine <=> 2-Oxobutanoate + Ammonia (R00996, EC 4.3.1.19). Catalysed by threonine dehydratase: N0Q91_19660.

The pathway described above: Glycine, serine and threonine metabolism - Sinorhizobium prairiense
KEGG pathway spre00260
Class: Metabolism > Amino acid metabolism
